Valine, leucine and isoleucine biosynthesis - Pauljensenia hongkongensis
KEGG pathway phon00290
Organism: Pauljensenia hongkongensis (Prokaryotes > Bacteria > Actinomycetota > Pauljensenia)
Projected from a reference pathway through KEGG orthologs, so not all of it need apply to this organism.
Only part of this genome's gene assignments is listed here.
Class: Metabolism > Amino acid metabolism

Reactions:
D-erythro-3-Methylmalate => 2-Oxobutanoate. 2-Oxobutanoate + CO2 + NADH + H+ <=> D-erythro-3-Methylmalate + NAD+ (R00994, EC 1.1.1.85). Catalysed by 3-isopropylmalate dehydrogenase: BH719_02255.
(2R,3S)-3-Isopropylmalate <=> (2S)-2-Isopropyl-3-oxosuccinate. (2R,3S)-3-Isopropylmalate + NAD+ <=> (2S)-2-Isopropyl-3-oxosuccinate + NADH + H+ (R04426, EC 1.1.1.85). Catalysed by 3-isopropylmalate dehydrogenase: BH719_02255.

Modules complete in this genome:
Leucine biosynthesis, 2-oxoisovalerate => 2-oxoisocaproate (M00432)
